Bacteriochlorophyll biosynthesis in Tranquillimonas alkanivorans

Class: Porphyrin-containing compound metabolism. Proteins placed by automatic annotation (unreviewed entries).

Member: magnesium chelatase (EC 6.6.1.1). Genes: SAMN04488047_101577 (A0A1I5LC60)
  protoporphyrin IX + Mg(2+) + ATP + H2O = Mg-protoporphyrin IX + ADP + phosphate + 3 H(+) [RHEA:13961]
Member: chlorophyllide a reductase (EC 1.3.7.15). Genes: SAMN04488047_101610 (A0A1I5LFQ8)
  bacteriochlorophyllide a + 2 oxidized [2Fe-2S]-[ferredoxin] + ADP + phosphate = 3-acetyl-3-devinylchlorophyllide a + 2 reduced [2Fe-2S]-[ferredoxin] + ATP + H2O + H(+) [RHEA:48944]
  3-deacetyl-3-(1-hydroxyethyl)bacteriochlorophyllide a + 2 oxidized [2Fe-2S]-[ferredoxin] + ADP + phosphate = 3-devinyl-3-(1-hydroxyethyl)chlorophyllide a + 2 reduced [2Fe-2S]-[ferredoxin] + ATP + H2O + H(+) [RHEA:48948]
  3-deacetyl-3-vinylbacteriochlorophyllide a + 2 oxidized [2Fe-2S]-[ferredoxin] + ADP + phosphate = chlorophyllide a + 2 reduced [2Fe-2S]-[ferredoxin] + ATP + H2O + H(+) [RHEA:37051]
Other members. Genes: SAMN04488047_101611 (A0A1I5LFE3)
